CTP biosynthesis via de novo pathway in Prauserella marina

Class: Pyrimidine metabolism. Proteins placed by automatic annotation (unreviewed entries).

Sub-pathway: UDP from UMP (UMPK route)
Step 1 of 1: UMP kinase (EC 2.7.4.22). Genes: pyrH (SAMN05421630_102417, A0A222VLY7)
  UMP + ATP = UDP + ADP [RHEA:24400]

Sub-pathway: CTP from UDP
Step 2 of 2: CTP synthase (glutamine hydrolyzing) (EC 6.3.4.2). Genes: pyrG (SAMN05421630_113204, A0A222VT53)
  UTP + L-glutamine + ATP + H2O = CTP + L-glutamate + ADP + phosphate + 2 H(+) [RHEA:26426]
  L-glutamine + H2O = L-glutamate + NH4(+) [RHEA:15889]
  UTP + NH4(+) + ATP = CTP + ADP + phosphate + 2 H(+) [RHEA:16597]
